Purine nucleoside salvage in Clostridium uliginosum

Class: Purine metabolism. Proteins placed by automatic annotation (unreviewed entries).

Member: purine-nucleoside phosphorylase (EC 2.4.2.1). Genes: SAMN05421842_103108 (A0A1I1J602), SAMN05421842_1361 (A0A1I1RTJ8)
  a purine 2'-deoxy-D-ribonucleoside + phosphate = a purine nucleobase + 2-deoxy-alpha-D-ribose 1-phosphate [RHEA:36431]
